Amino acid metabolism > biosynthesis > aspartate family > aspartate-derived amino acids > isoleucine > valine/leucine/isoleucine aminotransferase
Vanilla planifolia, MapMan bin assignment (PLAZA 5.0)

Identifier: 4.1.2.2.8.6
Parent bin: Amino acid metabolism > biosynthesis > aspartate family > aspartate-derived amino acids > isoleucine

Genes assigned to this bin (5):
HPP92_007714, HPP92_008276, HPP92_020622, HPP92_023758, HPP92_023761
